UDP-alpha-D-glucuronate biosynthesis in Onishia taeanensis

Class: Nucleotide-sugar biosynthesis. Proteins placed by automatic annotation (unreviewed entries).

Sub-pathway: UDP-alpha-D-glucuronate from UDP-alpha-D-glucose
Step 1 of 1: UDP-glucose 6-dehydrogenase (EC 1.1.1.22). Genes: SAMN05216571_10371 (A0A1G7Q4U1), SAMN05216571_103209 (A0A1G7QFK8)
  UDP-alpha-D-glucose + 2 NAD(+) + H2O = UDP-alpha-D-glucuronate + 2 NADH + 3 H(+) [RHEA:23596]
